Photosynthesis > photophosphorylation > photosystem II > PS-II complex > oxygen-evolving center (OEC) extrinsic components > component OEC23/PsbP
Triticum dicoccoides, MapMan bin assignment (PLAZA 5.0)

Identifier: 1.1.1.2.2.2
Parent bin: Photosynthesis > photophosphorylation > photosystem II > PS-II complex > oxygen-evolving center (OEC) extrinsic components

Genes assigned to this bin (2):
- LOC119363837 (oxygen-evolving enhancer protein 2, chloroplastic-like)
- LOC119354635 (oxygen-evolving enhancer protein 2, chloroplastic)
